EMBL GEMs Sphingomonas laterariae LNB2: Alanine and Aspartate Metabolism
Organism: Sphingomonas laterariae LNB2
6 reactions and 10 genes.
The model file names no subsystems; reactions are grouped by the subsystem or pathway that their identifiers have in BiGG, VMH, KEGG or MetaCyc, so a group may be only a fragment of its pathway.

1. Alanine racemase (ALAR), EC 5.1.1.1
   L-Alanine <-> D-Alanine  (cytosol)
   Genes: WP_089219477.1 or WP_089220124.1

2. D-Amino acid dehydrogenase (DAAD), EC 1.4.99.1
   D-Alanine + FAD + H2O -> FADH2 + Ammonium + Pyruvate  (cytosol)
   Genes: WP_089219476.1

3. L-alanine transaminase (ALATA_L), EC 2.6.1.2
   2-Oxoglutarate + L-Alanine <-> L-Glutamate + Pyruvate  (cytosol)
   Genes: WP_089217954.1 or WP_089219371.1

4. Aspartate transaminase (ASPTA), EC 2.6.1.1
   2-Oxoglutarate + L-Aspartate <-> L-Glutamate + Oxaloacetate  (cytosol)
   Genes: WP_089217954.1 or WP_089219684.1 or WP_089220986.1

5. L-asparaginase (ASNN), EC 3.5.1.38
   L-Asparagine + H2O -> L-Aspartate + Ammonium  (cytosol)
   Genes: WP_089219646.1

6. L-aspartate oxidase (ASPO1), EC 1.4.3.2
   L-Aspartate + H2O + O2 -> Hydrogen peroxide + Ammonium + Oxaloacetate  (cytosol)
   Genes: WP_089219485.1 or WP_089219668.1